Organism: Kribbella rubisoli. Proteins placed by automatic annotation (unreviewed entries).

Sub-pathway: 5-oxo-4,5-dihydro-2-furylacetate from catechol
Step 3 of 3: muconolactone Delta-isomerase (EC 5.3.3.4). Genes: EV645_3317 (A0A4Q7X0Z6)
  (S)-muconolactone = (4,5-dihydro-5-oxofuran-2-yl)-acetate [RHEA:12348]

Pathway: beta-ketoadipate pathway (aromatic compound metabolism) in Kribbella rubisoli.
